GMP biosynthesis in Nitrososphaera viennensis EN76

Class: Purine metabolism. Proteins placed by automatic annotation (unreviewed entries).

Sub-pathway: GMP from XMP (L-Gln route)
Step 1 of 1: GMP synthase (glutamine-hydrolyzing) (EC 6.3.5.2). Genes: guaA (NVIE_023300, A0A060HM86)
  XMP + L-glutamine + ATP + H2O = GMP + L-glutamate + AMP + diphosphate + 2 H(+) [RHEA:11680]
